Pathway: Sulfur relay system - Pseudomonadaceae bacterium T75
KEGG pathway pbau04122
Organism: Pseudomonadaceae bacterium T75 (Prokaryotes > Bacteria > other Gammaproteobacteria > unclassified Pseudomonadaceae)
Projected from a reference pathway through KEGG orthologs, so not all of it need apply to this organism.
Class: Genetic Information Processing > Folding, sorting and degradation

Ubiquitin and ubiquitin-like proteins (Ubls) are signalling messengers that control many cellular functions, such as cell proliferation, apoptosis, and DNA repair. It is suggested that Ub-protein modification evolved from prokaryotic sulfurtransfer systems. Molybdenum cofactor (Moco) and thiamin are sulfur-containing cofactors whose biosynthesis includes a key sulfur transfer step that uses unique sulfur carrier proteins, MoaD and ThiS. Ubiquitin, MoaD, and ThiS are all structurally related proteins whose C-termini are activated through adenylation by homologous E1-like enzymes. s2T biosynthesis may share similar chemistry with Moco and thiamin synthesis. In Saccharomyces cerevisiae, Urm1 and Uba4 function as part of a ubl protein conjugation system, though they have sequence homology to bacterial sulfur-transfer enzymes and the ability to function in sulfur transfer.

Interactions and regulation (reference wiring, genes placed by orthology):
- Key: -> activation, -| inhibition, => induced expression, =| repressed expression, --- binding, -+- dissociation, ..> indirect effect, -/- lost interaction, ... state change.
- OS670_19530 [iscS] -> OS670_06150 [TST]/OS670_14915 [TST]
- OS670_19530 [iscS] -> tusA/OS670_00170 [tusA]
- tusA/OS670_00170 [tusA] -> tusD
- tusD -> tusC; OS670_04580 [tusE]
- OS670_04580 [tusE] -> mnmA (binding/association)
- OS670_07905 [moaD] --- OS670_17845 [moeB]
- OS670_07905 [moaD] -> moaE
- OS670_19530 [iscS] -> OS670_17845 [moeB]
- tusB -> tusC
- OS670_19530 [iscS] -> thiI

Genes:
- OS670_19530: IscS subfamily cysteine desulfurase [K04487; EC 2.8.1.7]
- OS670_06150: sulfurtransferase [K01011; EC 2.8.1.1, 2.8.1.2]
- OS670_14915: rhodanese-like domain-containing protein [K01011; EC 2.8.1.1, 2.8.1.2]
- OS670_00170: sulfurtransferase TusA family protein [K04085; EC 2.8.1.-]
- tusA (OS670_04740): sulfurtransferase TusA [K04085; EC 2.8.1.-]
- tusB (OS670_04575): sulfurtransferase complex subunit TusB [K07237]
- tusC (OS670_04570): sulfurtransferase complex subunit TusC [K07236]
- tusD (OS670_04565): sulfurtransferase complex subunit TusD [K07235; EC 2.8.1.-]
- OS670_04580: TusE/DsrC/DsvC family sulfur relay protein [K11179; EC 2.8.1.-]
- mnmA (OS670_04675): tRNA 2-thiouridine(34) synthase MnmA [K00566; EC 2.8.1.13]
- moaE (OS670_07900): molybdopterin synthase catalytic subunit MoaE [K03635; EC 2.8.1.12]
- moaA (OS670_01730): GTP 3',8-cyclase MoaA [K03639; EC 4.1.99.22]
- moaA (OS670_03435): GTP 3',8-cyclase MoaA [K03639; EC 4.1.99.22]
- OS670_07905: MoaD/ThiS family protein [K03636]
- OS670_17845: molybdopterin-synthase adenylyltransferase MoeB [K21029; EC 2.7.7.80]
- moaC (OS670_07910): cyclic pyranopterin monophosphate synthase MoaC [K03637; EC 4.6.1.17]
- moaB (OS670_01375): molybdenum cofactor biosynthesis protein B [K03638; EC 2.7.7.75]
- thiI (OS670_14430): tRNA 4-thiouridine(8) synthase ThiI [K03151; EC 2.8.1.4]
- thiS (OS670_11080): sulfur carrier protein ThiS [K03154]
